MapMan bin: Multi-process regulation > phosphatidylinositol and inositol phosphate system > biosynthesis > inositol phosphate kinase activities > bifunctional inositol pyrophosphate kinase and phosphatase (VIP)
Species: Glycine max
Database: MapMan bin assignment (MapMan store resource 533)
Identifier: 27.6.1.5.5
Parent bin: Multi-process regulation > phosphatidylinositol and inositol phosphate system > biosynthesis > inositol phosphate kinase activities

Genes assigned to this bin (4):
LOC100776866, LOC100793673, LOC100815564, LOC100817736
